Organism: Baia soyae. Proteins placed by automatic annotation (unreviewed entries).

Sub-pathway: UDP from UMP (UMPK route)
Step 1 of 1: UMP kinase (EC 2.7.4.22). Genes: pyrH (EDD57_10495, A0A4R2SBP4)
  UMP + ATP = UDP + ADP [RHEA:24400]

Sub-pathway: CTP from UDP
Step 2 of 2: CTP synthase (glutamine hydrolyzing) (EC 6.3.4.2). Genes: pyrG (EDD57_10846, A0A4R2RY12)
  UTP + L-glutamine + ATP + H2O = CTP + L-glutamate + ADP + phosphate + 2 H(+) [RHEA:26426]
  L-glutamine + H2O = L-glutamate + NH4(+) [RHEA:15889]
  UTP + NH4(+) + ATP = CTP + ADP + phosphate + 2 H(+) [RHEA:16597]

Pathway: CTP biosynthesis via de novo pathway (pyrimidine metabolism) in Baia soyae.
